Organism: Maribacter luteus. Proteins placed by automatic annotation (unreviewed entries).

Sub-pathway: L-glutamate from L-proline
Step 2 of 2: L-glutamate gamma-semialdehyde dehydrogenase (EC 1.2.1.88). Genes: pruA (GJ691_16415, A0A6I2MQ11)
  L-glutamate 5-semialdehyde + NAD(+) + H2O = L-glutamate + NADH + 2 H(+) [RHEA:30235]

Pathway: L-proline degradation into L-glutamate (amino-acid degradation) in Maribacter luteus.
